One subsystem of EMBL GEMs Micromonospora inositola DSM 43819, a genome-scale metabolic model of Micromonospora inositola DSM 43819: 108 reactions and 57 genes.
The model file names no subsystems; reactions are grouped by the subsystem or pathway that their identifiers have in BiGG, VMH, KEGG or MetaCyc, so a group may be only a fragment of its pathway.

- Acetoacetyl-ACP + H+ + Nicotinamide adenine dinucleotide phosphate - reduced <=> (3R)-3-Hydroxyacyl-[acyl-carrier protein] + Nicotinamide adenine dinucleotide phosphate in the cytosol. 3-oxoacyl-[acyl-carrier-protein] reductase (n-C4:0) (EC 1.1.1.100), encoded by WP_089011792.1 or WP_089012771.1 or WP_089013841.1 or WP_089014129.1 or WP_089014968.1.
- (3R)-3-Hydroxyacyl-[acyl-carrier protein] => But-2-enoyl-[acyl-carrier protein] + H2O in the cytosol. 3-hydroxyacyl-[acyl-carrier-protein] dehydratase (n-C4:0) (EC 4.2.1.58), no gene assigned.
- But-2-enoyl-[acyl-carrier protein] + H+ + Nicotinamide adenine dinucleotide - reduced => Butyryl-ACP (n-C4:0ACP) + Nicotinamide adenine dinucleotide in the cytosol. Enoyl-[acyl-carrier-protein] reductase (NADH) (n-C4:0) (EC 2.3.1.-), encoded by WP_089013647.1.
- Butyryl-ACP (n-C4:0ACP) + H+ + Malonyl-[acyl-carrier protein] => 3-Oxohexanoyl-[acyl-carrier protein] + Acyl carrier protein + CO2 in the cytosol. 3-oxoacyl-[acyl-carrier-protein] synthase (n-C6:0) (EC 2.3.1.86), encoded by WP_089013150.1 or WP_089013913.1.
- 3-Oxohexanoyl-[acyl-carrier protein] + H+ + Nicotinamide adenine dinucleotide phosphate - reduced <=> (R)-3-Hydroxyhexanoyl-[acyl-carrier protein] + Nicotinamide adenine dinucleotide phosphate in the cytosol. 3-oxoacyl-[acyl-carrier-protein] reductase (n-C6:0) (EC 2.3.1.86), encoded by WP_089011792.1 or WP_089012771.1 or WP_089013841.1 or WP_089014129.1 or WP_089014968.1.
- (R)-3-Hydroxyhexanoyl-[acyl-carrier protein] => H2O + Trans-Hex-2-enoyl-[acyl-carrier protein] in the cytosol. 3-hydroxyacyl-[acyl-carrier-protein] dehydratase (n-C6:0) (EC 4.2.1.59), no gene assigned.
- H+ + Nicotinamide adenine dinucleotide - reduced + Trans-Hex-2-enoyl-[acyl-carrier protein] => Hexanoyl-ACP (n-C6:0ACP) + Nicotinamide adenine dinucleotide in the cytosol. Enoyl-[acyl-carrier-protein] reductase (NADH) (n-C6:0) (EC 2.3.1.-), encoded by WP_089013647.1.
- H+ + Hexanoyl-ACP (n-C6:0ACP) + Malonyl-[acyl-carrier protein] => 3-Oxooctanoyl-[acyl-carrier protein] + Acyl carrier protein + CO2 in the cytosol. 3-oxoacyl-[acyl-carrier-protein] synthase (n-C8:0) (EC 2.3.1.86), encoded by WP_089013150.1 or WP_089013913.1.
- 3-Oxooctanoyl-[acyl-carrier protein] + H+ + Nicotinamide adenine dinucleotide phosphate - reduced <=> (R)-3-Hydroxyoctanoyl-[acyl-carrier protein] + Nicotinamide adenine dinucleotide phosphate in the cytosol. 3-oxoacyl-[acyl-carrier-protein] reductase (n-C8:0) (EC 2.3.1.86), encoded by WP_089011792.1 or WP_089012771.1 or WP_089013841.1 or WP_089014129.1 or WP_089014968.1.
- Acyl carrier protein + ATP + Tetradecanoate (n-C14:0) => AMP + Myristoyl-ACP (n-C14:0ACP) + Diphosphate in the cytosol. Acyl-[acyl-carrier-protein] synthetase (n-C14:0) (EC 6.2.1.20), encoded by WP_089016020.1 or WP_089016231.1.
- H+ + Malonyl-[acyl-carrier protein] + Myristoyl-ACP (n-C14:0ACP) => 3-Oxohexadecanoyl-[acyl-carrier protein] + Acyl carrier protein + CO2 in the cytosol. 3-oxoacyl-[acyl-carrier-protein] synthase (n-C16:0) (EC 2.3.1.86), encoded by WP_089013150.1 or WP_089013913.1.
- 3-Oxohexadecanoyl-[acyl-carrier protein] + H+ + Nicotinamide adenine dinucleotide phosphate - reduced <=> R-3-hydroxypalmitoyl-[acyl-carrier protein] + Nicotinamide adenine dinucleotide phosphate in the cytosol. 3-oxoacyl-[acyl-carrier-protein] reductase (n-C16:0) (EC 2.3.1.86), encoded by WP_089011792.1 or WP_089012771.1 or WP_089013841.1 or WP_089014129.1 or WP_089014968.1.
- R-3-hydroxypalmitoyl-[acyl-carrier protein] => H2O + Trans-Hexadec-2-enoyl-[acyl-carrier protein] in the cytosol. 3-hydroxyacyl-[acyl-carrier-protein] dehydratase (n-C16:0) (EC 4.2.1.59), no gene assigned.
- H+ + Nicotinamide adenine dinucleotide - reduced + Trans-Hexadec-2-enoyl-[acyl-carrier protein] => Nicotinamide adenine dinucleotide + Palmitoyl-ACP (n-C16:0ACP) in the cytosol. Enoyl-[acyl-carrier-protein] reductase (NADH) (n-C16:0) (EC 1.3.1.9), encoded by WP_089013647.1.
- H+ + Malonyl-[acyl-carrier protein] + Palmitoyl-ACP (n-C16:0ACP) => 3-Oxooctadecanoyl-[acyl-carrier protein] + Acyl carrier protein + CO2 in the cytosol. 3-oxoacyl-[acyl-carrier-protein] synthase (n-C18:0) (EC 2.3.1.41), encoded by WP_089013913.1.
- 3-Oxooctadecanoyl-[acyl-carrier protein] + H+ + Nicotinamide adenine dinucleotide phosphate - reduced <=> (R)-3-Hydroxyoctadecanoyl-[acyl-carrier protein] + Nicotinamide adenine dinucleotide phosphate in the cytosol. 3-oxoacyl-[acyl-carrier-protein] reductase (n-C18:0) (EC 1.1.1.100), encoded by WP_089011792.1 or WP_089012771.1 or WP_089013841.1 or WP_089014129.1 or WP_089014968.1.
- (R)-3-Hydroxyoctadecanoyl-[acyl-carrier protein] => H2O + Trans-octadec-2-enoyl-[acyl-carrier protein] in the cytosol. 3-hydroxyacyl-[acyl-carrier-protein] dehydratase (n-C18:0) (EC 4.2.1.61), no gene assigned.
- H+ + Nicotinamide adenine dinucleotide - reduced + Trans-octadec-2-enoyl-[acyl-carrier protein] => Nicotinamide adenine dinucleotide + Octadecanoyl-ACP (n-C18:0ACP) in the cytosol. Enoyl-[acyl-carrier-protein] reductase (NADH) (n-C18:0) (EC 1.3.1.9), encoded by WP_089013647.1.
- Acyl carrier protein + ATP + Tetradecenoate (n-C14:1) => AMP + Diphosphate + Cis-tetradec-7-enoyl-[acyl-carrier protein] (n-C14:1) in the cytosol. Acyl-[acyl-carrier-protein] synthetase  (n-C14:1) (EC 6.2.1.20), encoded by WP_089016020.1 or WP_089016231.1.
- H+ + Malonyl-[acyl-carrier protein] + Cis-tetradec-7-enoyl-[acyl-carrier protein] (n-C14:1) => 3-oxo-cis-palm-9-eoyl-[acyl-carrier protein] + Acyl carrier protein + CO2 in the cytosol. 3-oxoacyl-[acyl-carrier-protein] synthase (n-C16:1) (EC 2.3.1.41), encoded by WP_089013913.1.
- 3-oxo-cis-palm-9-eoyl-[acyl-carrier protein] + H+ + Nicotinamide adenine dinucleotide phosphate - reduced => (R)-3-hydroxy-cis-palm-9-eoyl-[acyl-carrier protein] + Nicotinamide adenine dinucleotide phosphate in the cytosol. 3-oxoacyl-[acyl-carrier-protein] reductase (n-C16:1) (EC 1.1.1.100), encoded by WP_089011792.1 or WP_089012771.1 or WP_089013841.1 or WP_089014129.1 or WP_089014968.1.
- (R)-3-hydroxy-cis-palm-9-eoyl-[acyl-carrier protein] => H2O + Trans-3-cis-9-palmitoleoyl-[acyl-carrier protein] in the cytosol. 3-hydroxyacyl-[acyl-carrier-protein] dehydratase (n-C16:1) (EC 4.2.1.61), no gene assigned.
- H+ + Nicotinamide adenine dinucleotide - reduced + Trans-3-cis-9-palmitoleoyl-[acyl-carrier protein] => Cis-hexadec-9-enoyl-[acyl-carrier protein] (n-C16:1) + Nicotinamide adenine dinucleotide in the cytosol. Enoyl-[acyl-carrier-protein] reductase (NADH) (n-C16:1) (EC 1.3.1.9), encoded by WP_089013647.1.
- H+ + Cis-hexadec-9-enoyl-[acyl-carrier protein] (n-C16:1) + Malonyl-[acyl-carrier protein] => 3-oxo-cis-vacc-11-enoyl-[acyl-carrier protein] + Acyl carrier protein + CO2 in the cytosol. 3-oxoacyl-[acyl-carrier-protein] synthase (n-C18:1) (EC 2.3.1.179), encoded by WP_089013913.1.
- 3-oxo-cis-vacc-11-enoyl-[acyl-carrier protein] + H+ + Nicotinamide adenine dinucleotide phosphate - reduced => (R)-3-hydroxy-cis-vacc-11-enoyl-[acyl-carrier protein] + Nicotinamide adenine dinucleotide phosphate in the cytosol. 3-oxoacyl-[acyl-carrier-protein] reductase (n-C18:1) (EC 1.1.1.100), encoded by WP_089011792.1 or WP_089012771.1 or WP_089013841.1 or WP_089014129.1 or WP_089014968.1.
- (R)-3-hydroxy-cis-vacc-11-enoyl-[acyl-carrier protein] => H2O + Trans-3-cis-11-vacceoyl-[acyl-carrier protein] in the cytosol. 3-hydroxyacyl-[acyl-carrier-protein] dehydratase (n-C18:1) (EC 4.2.1.61), no gene assigned.
- H+ + Nicotinamide adenine dinucleotide - reduced + Trans-3-cis-11-vacceoyl-[acyl-carrier protein] => Nicotinamide adenine dinucleotide + Cis-octadec-11-enoyl-[acyl-carrier protein] (n-C18:1) in the cytosol. Enoyl-[acyl-carrier-protein] reductase (NADH) (n-C18:1) (EC 1.3.1.9), encoded by WP_089013647.1.
- Acyl carrier protein + ATP + Hexadecanoate (n-C16:0) => AMP + Palmitoyl-ACP (n-C16:0ACP) + Diphosphate in the cytosol. Acyl-[acyl-carrier-protein] synthetase  (n-C16:0) (EC 6.2.1.20), encoded by WP_089016020.1 or WP_089016231.1.
- Acyl carrier protein + ATP + Hexadecenoate (n-C16:1) => AMP + Cis-hexadec-9-enoyl-[acyl-carrier protein] (n-C16:1) + Diphosphate in the cytosol. Acyl-[acyl-carrier-protein] synthetase  (n-C16:1), encoded by WP_089016020.1 or WP_089016231.1.
- Acyl carrier protein + ATP + Octadecenoate (n-C18:1) => AMP + Cis-octadec-11-enoyl-[acyl-carrier protein] (n-C18:1) + Diphosphate in the cytosol. Acyl-[acyl-carrier-protein] synthetase  (n-C18:1), encoded by WP_089016020.1 or WP_089016231.1.
- Acyl carrier protein + ATP + Octadecanoate (n-C18:0) => AMP + Octadecanoyl-ACP (n-C18:0ACP) + Diphosphate in the cytosol. Acyl-[acyl-carrier-protein] synthetase  (n-C18:0) (EC 6.2.1.20), encoded by WP_089016020.1 or WP_089016231.1.
- Acyl carrier protein + ATP + Dodecanoate (n-C12:0) => AMP + Dodecanoyl-ACP (n-C12:0ACP) + Diphosphate in the cytosol. Acyl-[acyl-carrier-protein] synthetase  (n-C12:0) (EC 6.2.1.), encoded by WP_089016020.1 or WP_089016231.1.
- Dodecanoyl-ACP (n-C12:0ACP) + H+ + Malonyl-[acyl-carrier protein] => 3-Oxotetradecanoyl-[acyl-carrier protein] + Acyl carrier protein + CO2 in the cytosol. 3-oxoacyl-[acyl-carrier-protein] synthase (n-C14:0) (EC 2.3.1.86), encoded by WP_089013150.1 or WP_089013913.1.
- 3-Oxotetradecanoyl-[acyl-carrier protein] + H+ + Nicotinamide adenine dinucleotide phosphate - reduced <=> (R)-3-Hydroxytetradecanoyl-[acyl-carrier protein] + Nicotinamide adenine dinucleotide phosphate in the cytosol. 3-oxoacyl-[acyl-carrier-protein] reductase (n-C14:0) (EC 2.3.1.86), encoded by WP_089011792.1 or WP_089012771.1 or WP_089013841.1 or WP_089014129.1 or WP_089014968.1.
- Acyl carrier protein + ATP + Decanoate (n-C10:0) => AMP + Decanoyl-ACP (n-C10:0ACP) + Diphosphate in the cytosol. Acyl-[acyl-carrier-protein] synthetase  (n-C10:0) (EC 6.2.1.20), encoded by WP_089016020.1 or WP_089016231.1.
- Decanoyl-ACP (n-C10:0ACP) + H+ + Malonyl-[acyl-carrier protein] => 3-Oxododecanoyl-[acyl-carrier protein] + Acyl carrier protein + CO2 in the cytosol. 3-oxoacyl-[acyl-carrier-protein] synthase (n-C12:0) (EC 2.3.1.86), encoded by WP_089013150.1 or WP_089013913.1.
- 3-Oxododecanoyl-[acyl-carrier protein] + H+ + Nicotinamide adenine dinucleotide phosphate - reduced <=> (R)-3-Hydroxydodecanoyl-[acyl-carrier protein] + Nicotinamide adenine dinucleotide phosphate in the cytosol. 3-oxoacyl-[acyl-carrier-protein] reductase (n-C12:0) (EC 2.3.1.86), encoded by WP_089011792.1 or WP_089012771.1 or WP_089013841.1 or WP_089014129.1 or WP_089014968.1.
- Acyl carrier protein + ATP + Octanoate (n-C8:0) => AMP + Octanoyl-ACP (n-C8:0ACP) + Diphosphate in the cytosol. Acyl-[acyl-carrier-protein] synthetase  (n-C8:0) (EC 6.2.1.), encoded by WP_089016020.1 or WP_089016231.1.
- H+ + Malonyl-[acyl-carrier protein] + Octanoyl-ACP (n-C8:0ACP) => 3-Oxodecanoyl-[acyl-carrier protein] + Acyl carrier protein + CO2 in the cytosol. 3-oxoacyl-[acyl-carrier-protein] synthase (n-C10:0) (EC 2.3.1.86), encoded by WP_089013150.1 or WP_089013913.1.
- 3-Oxodecanoyl-[acyl-carrier protein] + H+ + Nicotinamide adenine dinucleotide phosphate - reduced <=> (R)-3-Hydroxydecanoyl-[acyl-carrier protein] + Nicotinamide adenine dinucleotide phosphate in the cytosol. 3-oxoacyl-[acyl-carrier-protein] reductase (n-C10:0) (EC 2.3.1.86), encoded by WP_089011792.1 or WP_089012771.1 or WP_089013841.1 or WP_089014129.1 or WP_089014968.1.
- (R)-3-Hydroxydecanoyl-[acyl-carrier protein] => H2O + Trans-Dec-2-enoyl-[acyl-carrier protein] in the cytosol. 3-hydroxyacyl-[acyl-carrier-protein] dehydratase (n-C10:0) (EC 4.2.1.59), no gene assigned.
- H+ + Nicotinamide adenine dinucleotide - reduced + Trans-Dec-2-enoyl-[acyl-carrier protein] => Decanoyl-ACP (n-C10:0ACP) + Nicotinamide adenine dinucleotide in the cytosol. Enoyl-[acyl-carrier-protein] reductase (NADH) (n-C10:0) (EC 2.3.1.-), encoded by WP_089013647.1.
- Trans-Dec-2-enoyl-[acyl-carrier protein] <=> Cis-dec-3-enoyl-[acyl-carrier protein] (n-C10:1) in the cytosol. Trans-2-decenoyl-ACP isomerase, no gene assigned.
- Cis-dec-3-enoyl-[acyl-carrier protein] (n-C10:1) + H+ + Malonyl-[acyl-carrier protein] => 3-oxo-cis-dodec-5-enoyl-[acyl-carrier protein] + Acyl carrier protein + CO2 in the cytosol. 3-oxoacyl-[acyl-carrier-protein] synthase (n-C12:1) (EC 2.3.1.41), encoded by WP_089013913.1.
- 3-oxo-cis-dodec-5-enoyl-[acyl-carrier protein] + H+ + Nicotinamide adenine dinucleotide phosphate - reduced => (R)-3-hydroxy-cis-dodec-5-enoyl-[acyl-carrier protein] + Nicotinamide adenine dinucleotide phosphate in the cytosol. 3-oxoacyl-[acyl-carrier-protein] reductase (n-C12:1) (EC 1.1.1.100), encoded by WP_089011792.1 or WP_089012771.1 or WP_089013841.1 or WP_089014129.1 or WP_089014968.1.
- (R)-3-hydroxy-cis-dodec-5-enoyl-[acyl-carrier protein] => H2O + Trans-3-cis-5-dodecenoyl-[acyl-carrier protein] in the cytosol. 3-hydroxyacyl-[acyl-carrier-protein] dehydratase (n-C12:1) (EC 4.2.1.61), no gene assigned.
- H+ + Nicotinamide adenine dinucleotide - reduced + Trans-3-cis-5-dodecenoyl-[acyl-carrier protein] => Cis-dodec-5-enoyl-[acyl-carrier protein] (n-C12:1) + Nicotinamide adenine dinucleotide in the cytosol. Enoyl-[acyl-carrier-protein] reductase (NADH) (n-C12:1) (EC 1.3.1.9), encoded by WP_089013647.1.
- Cis-dodec-5-enoyl-[acyl-carrier protein] (n-C12:1) + H+ + Malonyl-[acyl-carrier protein] => 3-oxo-cis-myristol-7-eoyl-[acyl-carrier protein] + Acyl carrier protein + CO2 in the cytosol. 3-oxoacyl-[acyl-carrier-protein] synthase (n-C14:1) (EC 2.3.1.41), encoded by WP_089013913.1.
- 3-oxo-cis-myristol-7-eoyl-[acyl-carrier protein] + H+ + Nicotinamide adenine dinucleotide phosphate - reduced => (R)-3-hydroxy-cis-myristol-7-eoyl-[acyl-carrier protein] + Nicotinamide adenine dinucleotide phosphate in the cytosol. 3-oxoacyl-[acyl-carrier-protein] reductase (n-C14:1) (EC 1.1.1.100), encoded by WP_089011792.1 or WP_089012771.1 or WP_089013841.1 or WP_089014129.1 or WP_089014968.1.
- (R)-3-hydroxy-cis-myristol-7-eoyl-[acyl-carrier protein] => H2O + Trans-3-cis-7-myristoleoyl-[acyl-carrier protein] in the cytosol. 3-hydroxyacyl-[acyl-carrier-protein] dehydratase (n-C14:1) (EC 4.2.1.61), no gene assigned.
- H+ + Nicotinamide adenine dinucleotide - reduced + Trans-3-cis-7-myristoleoyl-[acyl-carrier protein] => Nicotinamide adenine dinucleotide + Cis-tetradec-7-enoyl-[acyl-carrier protein] (n-C14:1) in the cytosol. Enoyl-[acyl-carrier-protein] reductase (NADH) (n-C14:1) (EC 1.3.1.9), encoded by WP_089013647.1.
- 2 D-Alanine + ATP <=> ADP + D-Alanyl-D-alanine + H+ + Phosphate in the cytosol. D-alanine-D-alanine ligase (reversible) (EC 6.3.2.4), encoded by WP_089010702.1 or WP_089011916.1.
- D-Alanyl-D-alanine + ATP + UDP-N-acetylmuramoyl-L-alanyl-D-gamma-glutamyl-meso-2,6-diaminopimelate => ADP + H+ + Phosphate + UDP-N-acetylmuramoyl-L-alanyl-D-glutamyl-meso-2,6-diaminopimeloyl-D-alanyl-D-alanine in the cytosol. UDP-N-acetylmuramoyl-L-alanyl-D-glutamyl-meso-2,6-diaminopimeloyl-D-alanyl-D-alanine synthetase (EC 6.3.2.10), encoded by WP_089013377.1.
- Undecaprenyl phosphate + UDP-N-acetylmuramoyl-L-alanyl-D-glutamyl-meso-2,6-diaminopimeloyl-D-alanyl-D-alanine => Undecaprenyl-diphospho-N-acetylmuramoyl-L-alanyl-D-glutamyl-meso-2,6-diaminopimeloyl-D-alanyl-D-alanine + UMP in the cytosol. Phospho-N-acetylmuramoyl-pentapeptide-transferase (meso-2,6-diaminopimelate) (EC 2.7.8.13), encoded by WP_089013378.1.
- UDP-N-acetyl-D-glucosamine + Undecaprenyl-diphospho-N-acetylmuramoyl-L-alanyl-D-glutamyl-meso-2,6-diaminopimeloyl-D-alanyl-D-alanine => H+ + Undecaprenyl-diphospho-N-acetylmuramoyl-(N-acetylglucosamine)-L-ala-D-glu-meso-2,6-diaminopimeloyl-D-ala-D-ala + UDP in the cytosol. UDP-N-acetylglucosamine-N-acetylmuramyl-(pentapeptide)pyrophosphoryl-undecaprenol N-acetylglucosamine transferase (EC 2.4.1.227), encoded by WP_089013380.1 or WP_089013687.1.
- Undecaprenyl-diphospho-N-acetylmuramoyl-(N-acetylglucosamine)-L-ala-D-glu-meso-2,6-diaminopimeloyl-D-ala-D-ala [cytosol] <=> Undecaprenyl-diphospho-N-acetylmuramoyl-(N-acetylglucosamine)-L-ala-D-glu-meso-2,6-diaminopimeloyl-D-ala-D-ala [extracellular space]. PBP substrate translocator, encoded by WP_089011853.1.
- Two linked disacharide pentapeptide murein units (uncrosslinked, middle of chain) + Undecaprenyl-diphospho-N-acetylmuramoyl-(N-acetylglucosamine)-L-ala-D-glu-meso-2,6-diaminopimeloyl-D-ala-D-ala => H+ + Three linked disacharide pentapeptide murein units (uncrosslinked, middle of chain) + Undecaprenyl diphosphate in the extracellular space. Murein polymerizing transglycosylase 2 (three linked units), encoded by WP_089012110.1.
- Three linked disacharide pentapeptide murein units (uncrosslinked, middle of chain) => 2 D-Alanine + Three disacharide linked murein units (pentapeptide crosslinked tetrapeptide (A2pm->D-ala) tetrapeptide corsslinked tetrapeptide (A2pm->D-ala)) (middle of chain) in the extracellular space. Murein crosslinking transpeptidase 1A:(A2pm->D-ala) (periplasm), encoded by WP_089012110.1.
- 2 Undecaprenyl-diphospho-N-acetylmuramoyl-(N-acetylglucosamine)-L-ala-D-glu-meso-2,6-diaminopimeloyl-D-ala-D-ala => 2 H+ + Two linked disacharide pentapeptide murein units (uncrosslinked, middle of chain) + 2 Undecaprenyl diphosphate in the extracellular space. Murein polymerizing transglycosylase, encoded by WP_089012110.1.
- Two linked disacharide pentapeptide murein units (uncrosslinked, middle of chain) => D-Alanine + Two disacharide linked murein units, pentapeptide crosslinked tetrapeptide (A2pm->D-ala) (middle of chain) in the extracellular space. Murein crosslinking transpeptidase 1A:(A2pm->D-ala) (periplasm), encoded by WP_089012110.1.
- Two linked disacharide pentapeptide murein units (uncrosslinked, middle of chain) => D-Alanyl-D-alanine + Two disacharide linked murein units, pentapeptide corsslinked tripeptide (A2pm->A2pm) (middle of chain) in the extracellular space. Murein crosslinking transpeptidase 1B:(A2pm->A2pm) (periplasm), encoded by WP_089012110.1.
- ATP [cytosol] + Coenzyme A [cytosol] + Decanoate (n-C10:0) [periplasm] + H+ [periplasm] => AMP [cytosol] + Decanoyl-CoA (n-C10:0CoA) [cytosol] + H+ [cytosol] + Diphosphate [cytosol]. Fatty-acid-CoA ligase (decanoate transport via vectoral Co-A coupling), encoded by WP_089011522.1 or WP_089012350.1 or WP_089014330.1 or WP_089014451.1 or WP_089016312.1.
- Decanoyl-CoA (n-C10:0CoA) + H2O => Coenzyme A + Decanoate (n-C10:0) + H+ in the cytosol. Fatty-acid-CoA thioesterase (decanoate) (EC 3.1.2.2), encoded by WP_089013445.1.
- ATP [cytosol] + Coenzyme A [cytosol] + Dodecanoate (n-C12:0) [periplasm] + H+ [periplasm] => AMP [cytosol] + Dodecanoyl-CoA (n-C12:0CoA) [cytosol] + H+ [cytosol] + Diphosphate [cytosol]. Fatty-acid-CoA ligase (dodecanoate transport via vectoral Co-A coupling), encoded by WP_089011522.1 or WP_089012350.1 or WP_089014330.1 or WP_089014451.1 or WP_089016312.1.
- Dodecanoyl-CoA (n-C12:0CoA) + H2O => Coenzyme A + Dodecanoate (n-C12:0) + H+ in the cytosol. Fatty-acid-CoA thioesterase (dodecanoate) (EC 3.1.2.2), encoded by WP_089013445.1.
- ATP [cytosol] + Coenzyme A [cytosol] + H+ [periplasm] + Tetradecanoate (n-C14:0) [periplasm] => AMP [cytosol] + H+ [cytosol] + Diphosphate [cytosol] + Tetradecanoyl-CoA (n-C14:0CoA) [cytosol]. Fatty-acid-CoA ligase (tetradecanoate transport via vectoral Co-A coupling), encoded by WP_089011522.1 or WP_089012350.1 or WP_089014330.1 or WP_089014451.1 or WP_089016312.1.
- H2O + Tetradecanoyl-CoA (n-C14:0CoA) => Coenzyme A + H+ + Tetradecanoate (n-C14:0) in the cytosol. Fatty-acid-CoA thioesterase (tetradecanoate) (EC 3.1.2.2), encoded by WP_089011100.1 or WP_089013445.1.
- ATP [cytosol] + Coenzyme A [cytosol] + H+ [periplasm] + Tetradecenoate (n-C14:1) [periplasm] => AMP [cytosol] + H+ [cytosol] + Diphosphate [cytosol] + Tetradecenoyl-CoA (n-C14:1CoA) [cytosol]. Fatty-acid-CoA ligase (tetradecenoate transport via vectoral Co-A coupling), encoded by WP_089011522.1 or WP_089012350.1 or WP_089014330.1 or WP_089014451.1 or WP_089016312.1.
- H2O + Tetradecenoyl-CoA (n-C14:1CoA) => Coenzyme A + H+ + Tetradecenoate (n-C14:1) in the cytosol. Fatty-acid-CoA thioesterase (tetradecenoate), encoded by WP_089013445.1.
- ATP [cytosol] + Coenzyme A [cytosol] + H+ [periplasm] + Hexadecanoate (n-C16:0) [periplasm] => AMP [cytosol] + H+ [cytosol] + Palmitoyl-CoA (n-C16:0CoA) [cytosol] + Diphosphate [cytosol]. Fatty-acid-CoA ligase (hexadecanoate transport via vectoral Co-A coupling), encoded by WP_089011522.1 or WP_089012350.1 or WP_089014330.1 or WP_089014451.1 or WP_089016312.1.
- H2O + Palmitoyl-CoA (n-C16:0CoA) => Coenzyme A + H+ + Hexadecanoate (n-C16:0) in the cytosol. Fatty-acid-CoA thioesterase (hexadecanoate) (EC 3.1.2.22), encoded by WP_089011100.1 or WP_089013445.1.
- ATP [cytosol] + Coenzyme A [cytosol] + H+ [periplasm] + Hexadecenoate (n-C16:1) [periplasm] => AMP [cytosol] + H+ [cytosol] + Hexadecenoyl-CoA (n-C16:1CoA) [cytosol] + Diphosphate [cytosol]. Fatty-acid-CoA ligase (hexadecenoate transport via vectoral Co-A coupling), encoded by WP_089011522.1 or WP_089012350.1 or WP_089014330.1 or WP_089014451.1 or WP_089016312.1.
- H2O + Hexadecenoyl-CoA (n-C16:1CoA) => Coenzyme A + H+ + Hexadecenoate (n-C16:1) in the cytosol. Fatty-acid-CoA thioesterase (hexadecenoate), encoded by WP_089011100.1 or WP_089013445.1.
- ATP [cytosol] + Coenzyme A [cytosol] + H+ [periplasm] + Octadecanoate (n-C18:0) [periplasm] => AMP [cytosol] + H+ [cytosol] + Diphosphate [cytosol] + Stearoyl-CoA (n-C18:0CoA) [cytosol]. Fatty-acid-CoA ligase (octadecanoate transport via vectoral Co-A coupling), encoded by WP_089011522.1 or WP_089012350.1 or WP_089014330.1 or WP_089014451.1 or WP_089016312.1.
- H2O + Stearoyl-CoA (n-C18:0CoA) => Coenzyme A + H+ + Octadecanoate (n-C18:0) in the cytosol. Fatty-acid-CoA thioesterase (octadecanoate) (EC 3.1.2.2), encoded by WP_089013445.1.
- ATP [cytosol] + Coenzyme A [cytosol] + H+ [periplasm] + Octadecenoate (n-C18:1) [periplasm] => AMP [cytosol] + H+ [cytosol] + Octadecenoyl-CoA (n-C18:1CoA) [cytosol] + Diphosphate [cytosol]. Fatty-acid-CoA ligase (octadecenoate transport via vectoral Co-A coupling), encoded by WP_089011522.1 or WP_089012350.1 or WP_089014330.1 or WP_089014451.1 or WP_089016312.1.
- H2O + Octadecenoyl-CoA (n-C18:1CoA) => Coenzyme A + H+ + Octadecenoate (n-C18:1) in the cytosol. Fatty-acid-CoA thioesterase (octadecenoate), encoded by WP_089013445.1.
- ATP [cytosol] + Coenzyme A [cytosol] + H+ [periplasm] + Hexanoate (n-C6:0) [periplasm] => AMP [cytosol] + H+ [cytosol] + Hexanoyl-CoA (n-C6:0CoA) [cytosol] + Diphosphate [cytosol]. Fatty-acid-CoA ligase (hexanoate transport via vectoral Co-A coupling), encoded by WP_089011522.1 or WP_089012350.1 or WP_089014330.1 or WP_089014451.1 or WP_089016312.1.
- H2O + Hexanoyl-CoA (n-C6:0CoA) => Coenzyme A + H+ + Hexanoate (n-C6:0) in the cytosol. Fatty-acid-CoA thioesterase (hexanoate), encoded by WP_089013445.1.
- ATP [cytosol] + Coenzyme A [cytosol] + H+ [periplasm] + Octanoate (n-C8:0) [periplasm] => AMP [cytosol] + H+ [cytosol] + Octanoyl-CoA (n-C8:0CoA) [cytosol] + Diphosphate [cytosol]. Fatty-acid-CoA ligase (octanoate transport via vectoral Co-A coupling), encoded by WP_089011522.1 or WP_089012350.1 or WP_089014330.1 or WP_089014451.1 or WP_089016312.1.
- H2O + Octanoyl-CoA (n-C8:0CoA) => Coenzyme A + H+ + Octanoate (n-C8:0) in the cytosol. Fatty-acid-CoA thioesterase (octanoate), encoded by WP_089013445.1.
- Acetyl-CoA + D-Glucosamine 1-phosphate => N-Acetyl-D-glucosamine 1-phosphate + Coenzyme A + H+ in the cytosol. Glucosamine-1-phosphate N-acetyltransferase (EC 2.3.1.157), encoded by WP_089011278.1 or WP_089013306.1.
- N-Acetyl-D-glucosamine 1-phosphate + H+ + UTP => Diphosphate + UDP-N-acetyl-D-glucosamine in the cytosol. UDP-N-acetylglucosamine diphosphorylase (EC 2.7.7.23), encoded by WP_089011278.1 or WP_089013306.1.
- Phosphoenolpyruvate + UDP-N-acetyl-D-glucosamine => Phosphate + UDP-N-acetyl-3-O-(1-carboxyvinyl)-D-glucosamine in the cytosol. UDP-N-acetylglucosamine 1-carboxyvinyltransferase (EC 2.5.1.7), encoded by WP_089012820.1 or WP_089016017.1.
- H+ + Nicotinamide adenine dinucleotide phosphate - reduced + UDP-N-acetyl-3-O-(1-carboxyvinyl)-D-glucosamine => Nicotinamide adenine dinucleotide phosphate + UDP-N-acetylmuramate in the cytosol. UDP-N-acetylenolpyruvoylglucosamine reductase (EC 1.3.1.98), encoded by WP_089012314.1.
- L-Alanine + ATP + UDP-N-acetylmuramate => ADP + H+ + Phosphate + UDP-N-acetylmuramoyl-L-alanine in the cytosol. UDP-N-acetylmuramoyl-L-alanine synthetase (EC 6.3.2.8), encoded by WP_089013381.1.
- ATP + D-Glutamate + UDP-N-acetylmuramoyl-L-alanine => ADP + H+ + Phosphate + UDP-N-acetylmuramoyl-L-alanyl-D-glutamate in the cytosol. UDP-N-acetylmuramoyl-L-alanyl-D-glutamate synthetase (EC 6.3.2.9), encoded by WP_089013575.1.
- Meso-2,6-Diaminoheptanedioate + ATP + UDP-N-acetylmuramoyl-L-alanyl-D-glutamate => ADP + H+ + Phosphate + UDP-N-acetylmuramoyl-L-alanyl-D-gamma-glutamyl-meso-2,6-diaminopimelate in the cytosol. UDP-N-acetylmuramoyl-L-alanyl-D-glutamyl-meso-2,6-diaminopimelate synthetase (EC 6.3.2.13), encoded by WP_089013376.1 or WP_089016030.1.
- CTP + D-Glucose 1-phosphate + H+ <=> Diphosphate + CDP-glucose in the cytosol. Alpha-D-glucose cytidylyltransferase (EC 2.7.7.33), no gene assigned.
- CDP-glucose => H2O + CDP-4-dehydro-6-deoxy-D-glucose in the cytosol. CDP glucose 4 6 dehydratase (EC 4.2.1.45), no gene assigned.
- H+ + Nicotinamide adenine dinucleotide - reduced + CDP-4-dehydro-6-deoxy-D-glucose => H2O + Nicotinamide adenine dinucleotide + CDP-4-dehydro-3-6-dideoxy-D-glucose in the cytosol. CDP 4 dehydro 6 deoxyglucose reductase, no gene assigned.
- H+ + Nicotinamide adenine dinucleotide - reduced + CDP-4-dehydro-3-6-dideoxy-D-glucose => Nicotinamide adenine dinucleotide + CDP-abequose in the cytosol. CDP abequose synthase, no gene assigned.
- CDP-abequose + Undecaprenyl diphosphate galactose-rhamnose-mannose => CDP + H+ + Undecaprenyl diphosphate galactose-rhamnose-mannose-abequose in the cytosol. Abequosyl transferase, no gene assigned.
- Acetyl-CoA + Undecaprenyl diphosphate galactose-rhamnose-mannose-abequose => Coenzyme A + Undecaprenyl diphosphate galactose-rhamnose-mannose-abequose-acetyl in the cytosol. O-antigen Acetyl-Transferase, no gene assigned.
- DTTP + D-Glucose 1-phosphate + H+ => DTDPglucose + Diphosphate in the cytosol. Glucose-1-phosphate thymidylyltransferase (EC 2.7.7.24), encoded by WP_089010836.1 or WP_089011468.1.
- DTDPglucose => DTDP-4-dehydro-6-deoxy-D-glucose + H2O in the cytosol. DTDPglucose 4,6-dehydratase (EC 4.2.1.46), encoded by WP_089010835.1 or WP_089011467.1 or WP_089011710.1 or WP_089011862.1 or WP_089014029.1 or WP_089015262.1.
- DTDP-4-dehydro-6-deoxy-D-glucose => DTDP-4-dehydro-6-deoxy-L-mannose in the cytosol. DTDP-4-dehydrorhamnose 3,5-epimerase (EC 5.1.3.13), encoded by WP_089010837.1.
- DTDP-4-dehydro-6-deoxy-L-mannose + H+ + Nicotinamide adenine dinucleotide phosphate - reduced => DTDP-L-rhamnose + Nicotinamide adenine dinucleotide phosphate in the cytosol. DTDP-4-dehydrorhamnose reductase (EC 1.1.1.133), encoded by WP_089010834.1.
- DTDP-L-rhamnose + Undecaprenyl diphosphate galactose => DTDP + H+ + Undecaprenyl diphosphate galactose-rhamnose in the cytosol. Rhamnosyl transferase, no gene assigned.
- GDP-D-mannose + Undecaprenyl diphosphate galactose-rhamnose => GDP + H+ + Undecaprenyl diphosphate galactose-rhamnose-mannose in the cytosol. Mannosyl transferase, no gene assigned.
- D-Glucose 1-phosphate + H+ + UTP => Diphosphate + UDPglucose in the cytosol. UTP-glucose-1-phosphate uridylyltransferase (irreversible) (EC 2.7.7.9), encoded by WP_089011321.1 or WP_089012001.1.
- H2O + 2 Nicotinamide adenine dinucleotide + UDPglucose => 3 H+ + 2 Nicotinamide adenine dinucleotide - reduced + UDP-D-glucuronate in the cytosol. UDPglucose 6-dehydrogenase (EC 1.1.1.22), encoded by WP_089014031.1 or WP_089015289.1.
- D-Fructose 6-phosphate + L-Glutamine => D-Glucosamine 6-phosphate + L-Glutamate in the cytosol. Glutamine-fructose-6-phosphate transaminase (EC 2.6.1.16), encoded by WP_089012553.1 or WP_089012718.1.
- H2O + 1D-myo-Inositol 1-phosphate => Myo-Inositol + Phosphate in the cytosol. Myo-inositol 1-phosphatase (EC 3.1.3.25), encoded by WP_089010494.1 or WP_089010937.1 or WP_089012392.1 or WP_089012707.1.
- H2O + Undecaprenyl diphosphate => H+ + Phosphate + Undecaprenyl phosphate in the cytosol. Undecaprenyl-diphosphatase, encoded by WP_089014790.1.
- 2 H+ + Undecaprenyl phosphate + UDPgalactose => UMP + Undecaprenyl diphosphate galactose in the cytosol. Undecaprenol-phosphate galactosephosphotransferase, no gene assigned.
- GDP-D-mannose + H2O => GMP + 2 H+ + D-Mannose 1-phosphate in the cytosol. GDP-mannose phyrophosphatase (EC 3.6.1.21), no gene assigned.
- GDP + H+ + D-Mannose 1-phosphate => GDP-D-mannose + Phosphate in the cytosol. Mannose-1-phosphate guanylyltransferase (GDP) (EC 2.7.7.22), encoded by WP_089013306.1 or WP_089013912.1 or WP_089015745.1.

Genes: WP_089011792.1, WP_089012771.1, WP_089013841.1, WP_089014129.1, WP_089014968.1, WP_089013150.1, WP_089013913.1, WP_089016020.1, WP_089016231.1, WP_089010702.1, WP_089011916.1, WP_089013647.1, WP_089013445.1, WP_089011100.1, WP_089011522.1, WP_089012350.1, WP_089014330.1, WP_089014451.1, WP_089016312.1, WP_089011278.1, WP_089013306.1, WP_089010836.1, WP_089011468.1, WP_089011321.1, WP_089012001.1, WP_089012553.1, WP_089012718.1, WP_089013912.1, WP_089015745.1, WP_089012110.1, WP_089010494.1, WP_089010937.1, WP_089012392.1, WP_089012707.1, WP_089013378.1, WP_089010837.1, WP_089010834.1, WP_089010835.1, WP_089011467.1, WP_089011710.1, WP_089011862.1, WP_089014029.1, WP_089015262.1, WP_089013376.1, WP_089016030.1, WP_089011853.1, WP_089012820.1, WP_089016017.1, WP_089013380.1, WP_089013687.1, WP_089013575.1, WP_089013381.1, WP_089012314.1, WP_089014790.1, WP_089014031.1, WP_089015289.1, WP_089013377.1

Subsystem: Cell Envelope Biosynthesis